Organism: Rattus norvegicus (translated from human by orthology)
Evidence: text mining, prediction, high-throughput screens or automatic expansion of pathway diagrams; not curated as such by hand

Text-mined or predicted regulation:
- Transcription factors without a cited paper, each regulates transcription of [this gene product]: A0A8I5ZMQ8, E2f4, Ets1, Fos, Foxa1, Foxp1, Gata2, Hnf4a, Mitf, Tfap2c [PAZAR, DoRothEA confidence D]; Egr1 [ENCODE-proximal, JASPAR, PAZAR, DoRothEA confidence C]; Spi1 [ENCODE-proximal, PAZAR, DoRothEA confidence D]

Target: Prr14l
Identifier: M0RAJ5